Pathway: Phenylalanine metabolism - Komagataeibacter xylinus
KEGG pathway gxl00360
Organism: Komagataeibacter xylinus (Prokaryotes > Bacteria > Alphaproteobacteria > Komagataeibacter)
Derived from the reference map by orthology, which does not show that the pathway is active here.
Class: Metabolism > Amino acid metabolism

Reactions
- 2-Hydroxy-2,4-pentadienoate => 4-Hydroxy-2-oxopentanoate. 2-Hydroxy-2,4-pentadienoate + H2O <=> 4-Hydroxy-2-oxopentanoate (R02601, EC 4.2.1.80). Catalysed by 2-keto-4-pentenoate hydratase: H845_1353.
- Phenylpyruvate <=> L-Phenylalanine. L-Phenylalanine + 2-Oxoglutarate <=> Phenylpyruvate + L-Glutamate (R00694, EC 2.6.1.1, 2.6.1.9). Catalysed by aspartate aminotransferase: H845_2119, H845_2120, H845_1427; histidinol-phosphate aminotransferase: H845_1152, H845_2913.
- D-Phenylalanine => Phenylpyruvate. D-Phenylalanine + H2O + Quinone <=> Phenylpyruvate + Ammonia + Hydroquinone (R01374, EC 1.4.5.1). Catalysed by D-amino-acid dehydrogenase: H845_2669, H845_1234.
- 2-Phenylacetamide => Phenylacetic acid. 2-Phenylacetamide + H2O <=> Phenylacetic acid + Ammonia (R02540, EC 3.5.1.4). Catalysed by amidase: H845_1206.
- L-Phenylalanine => Phenethylamine. L-Phenylalanine <=> Phenethylamine + CO2 (R00699, EC 4.1.1.28). Catalysed by aromatic-L-amino-acid/L-tryptophan decarboxylase: H845_1669.
- Phenethylamine <=> Phenylacetaldehyde. Phenethylamine + Oxygen + H2O <=> Phenylacetaldehyde + Ammonia + Hydrogen peroxide (R02613, EC 1.4.3.4). Catalysed by monoamine oxidase: H845_1285.
